MapMan bin: Multi-process regulation > phosphatidylinositol and inositol phosphate system > degradation > SAC phosphoinositide phosphatase activities > SAC-group-I phosphoinositide 3,5-phosphatase
Species: Physcomitrium patens
Database: MapMan bin assignment (PLAZA 5.0)
Identifier: 27.5.2.7.1
Parent bin: Multi-process regulation > phosphatidylinositol and inositol phosphate system > degradation > SAC phosphoinositide phosphatase activities

Genes assigned to this bin (5):
- LOC112282094 (phosphatidylinositol-3-phosphatase SAC1)
- LOC112292399 (phosphatidylinositol-3-phosphatase SAC1)
- LOC112292919 (phosphatidylinositol-3-phosphatase SAC1)
- Pp3c25_8050
- Pp3c25_8060
